Organism: Sagittula P11, genome GCF_002814095.1 (Alphaproteobacteria); 8 of 13 orthologous groups of one pathway present.

- PanB, Ketopantoate hydroxymethyltransferase (COG0413; EC 2.1.2.11): CDO87_RS12790 (WP_100929133.1, 275 aa), CDO87_RS23765 (WP_100931388.1, 275 aa)
- PanE, Ketopantoate reductase (COG1893; EC 1.1.1.169): CDO87_RS02390 (WP_100927273.1, 324 aa), CDO87_RS10670 (WP_100928762.1, 324 aa), CDO87_RS23110 (WP_100931263.1, 336 aa)
- GadA, Aspartate 1-decarboxylase (COG0076; EC 4.1.1.11): CDO87_RS16655 (WP_100929817.1, 464 aa)
- PanC, Pantothenate synthetase (pantoate--beta-alanine ligase, AMP-forming) (COG0414; EC 6.3.2.1): CDO87_RS12795 (WP_100930951.1, 282 aa), CDO87_RS23760 (WP_100931387.1, 295 aa)
- CoaA, Pantothenate kinase (COG1072; EC 2.7.1.33): CDO87_RS13975 (WP_100929337.1, 208 aa), CDO87_RS20945 (WP_100930579.1, 220 aa)
- CoaBC, Phosphopantothenoylcysteine synthetase (COG0452; EC 4.1.1.36;EC 6.3.2.5): CDO87_RS11805 (WP_100928957.1, 401 aa)
- CoaD, Phosphopantetheine adenylyltransferase (COG0669; EC 2.7.7.3): CDO87_RS18625 (WP_100930169.1, 163 aa)
- CoaE, Dephospho-CoA kinase (COG0237; EC 2.7.1.24): CDO87_RS10255 (WP_100928688.1, 197 aa)
Not found in this genome: PanD (COG0853), aPPS (COG1701), PanK (COG5146), PoK (COG1829), CAB4 (COG1019)

Pathway or system: Pantothenate/CoA biosynthesis.
